# Carotenoid biosynthesis - Rubrivivax benzoatilyticus
KEGG pathway rbn00906
Organism: Rubrivivax benzoatilyticus (Prokaryotes > Bacteria > Betaproteobacteria > Rubrivivax)
The steps and any description are KEGG's general ones. This genome's genes are matched to them by orthology.
Class: Metabolism > Metabolism of terpenoids and polyketides

[Lycopene biosynthesis, geranylgeranyl-PP => lycopene (module M00097, complete in this genome)]
Step 1: Geranylgeranyl diphosphate => Prephytoene diphosphate. 2 Geranylgeranyl diphosphate <=> Diphosphate + Prephytoene diphosphate (R02065, EC 2.5.1.32). Catalysed by 15-cis-phytoene synthase: RBXJA2T_09507, RBXJA2T_19161.
Step 2: Prephytoene diphosphate => 15-cis-Phytoene. Prephytoene diphosphate <=> Diphosphate + 15-cis-Phytoene (R04218, EC 2.5.1.32). Catalysed by 15-cis-phytoene synthase: RBXJA2T_09507, RBXJA2T_19161.
Step 3: 15-cis-Phytoene => 15,9'-dicis-Phytofluene. Reaction R09653. No gene is listed for this step.
Step 4: 15,9'-dicis-Phytofluene => 9,15,9'-tricis-zeta-Carotene. Reaction R09654. No gene is listed for this step.
Step 5: 9,15,9'-tricis-zeta-Carotene => 9,9'-dicis-zeta-Carotene. Reaction R09655. No gene is listed for this step.
Step 6: 9,9'-dicis-zeta-Carotene => 7,9,9'-tricis-Neurosporene. Reaction R09656. No gene is listed for this step.
Step 7: 7,9,9'-tricis-Neurosporene => 7,9,7',9'-tetracis-Lycopene. Reaction R09658. No gene is listed for this step.
Step 8: 7,9,7',9'-tetracis-Lycopene => Lycopene. Reaction R07512. No gene is listed for this step.
Step 9: From the product of step 2: 15-cis-Phytoene => all-trans-Phytofluene. 15-cis-Phytoene + Acceptor <=> all-trans-Phytofluene + Reduced acceptor (R09692, EC 1.3.99.28, 1.3.99.29, 1.3.99.31). Catalysed by phytoene desaturase: RBXJA2T_09582.
Step 10: all-trans-Phytofluene => all-trans-zeta-Carotene. all-trans-Phytofluene + Acceptor <=> all-trans-zeta-Carotene + Reduced acceptor (R04787, EC 1.3.99.28, 1.3.99.29, 1.3.99.31). Catalysed by phytoene desaturase: RBXJA2T_09582.
Step 11: all-trans-zeta-Carotene => all-trans-Neurosporene. all-trans-zeta-Carotene + Reduced acceptor + Oxygen <=> all-trans-Neurosporene + 2 H2O + Acceptor (R04798, EC 1.3.99.26, 1.3.99.28, 1.3.99.31). Catalysed by phytoene desaturase: RBXJA2T_09582.
Step 12: all-trans-Neurosporene => Lycopene. all-trans-Neurosporene + Reduced acceptor + Oxygen <=> Lycopene + Acceptor + 2 H2O (R04800, EC 1.3.99.26, 1.3.99.31). Catalysed by phytoene desaturase: RBXJA2T_09582.

[Spirilloxanthin biosynthesis, bacteria, lycopene => spirilloxanthin (module M01039, complete in this genome)]
Step 1: Lycopene => 1-Hydroxy-1,2-dihydrolycopene. Lycopene + H2O <=> 1-Hydroxy-1,2-dihydrolycopene (R07519, EC 4.2.1.131). Catalysed by carotenoid 1,2-hydratase: RBXJA2T_09497.
Step 2: 1-Hydroxy-1,2-dihydrolycopene => 3,4-Dehydrorhodopin. 1-Hydroxy-1,2-dihydrolycopene + Acceptor <=> 3,4-Dehydrorhodopin + Reduced acceptor (R07520, EC 1.3.99.27). Catalysed by 1-hydroxycarotenoid 3,4-desaturase: RBXJA2T_09492.
Step 3: 3,4-Dehydrorhodopin => Anhydrorhodovibrin. 3,4-Dehydrorhodopin + S-Adenosyl-L-methionine <=> Anhydrorhodovibrin + S-Adenosyl-L-homocysteine (R07521, EC 2.1.1.210). Catalysed by demethylspheroidene O-methyltransferase: RBXJA2T_09432.
Step 4: Anhydrorhodovibrin => Rhodovibrin. Anhydrorhodovibrin + H2O <=> Rhodovibrin (R07522, EC 4.2.1.131). Catalysed by carotenoid 1,2-hydratase: RBXJA2T_09497.
Step 5: Rhodovibrin <=> Hydroxyspirilloxanthin (R07523, EC 1.3.99.27). Catalysed by 1-hydroxycarotenoid 3,4-desaturase: RBXJA2T_09492.
Step 6: Hydroxyspirilloxanthin => Spirilloxanthin. Hydroxyspirilloxanthin + S-Adenosyl-L-methionine <=> Spirilloxanthin + S-Adenosyl-L-homocysteine (R07524, EC 2.1.1.210). Catalysed by demethylspheroidene O-methyltransferase: RBXJA2T_09432.

[Further reactions]
  gamma-Carotene => 1'-Hydroxy-gamma-carotene. gamma-Carotene + H2O <=> 1'-Hydroxy-gamma-carotene (R07516, EC 4.2.1.131). Catalysed by carotenoid 1,2-hydratase: RBXJA2T_09497.
  1'-Hydroxy-1',2'-dihydro-beta,psi-caroten-4'-one => Thiothece-474. 1'-Hydroxy-1',2'-dihydro-beta,psi-caroten-4'-one + S-Adenosyl-L-methionine <=> Thiothece-474 + S-Adenosyl-L-homocysteine (R12753, EC 2.1.1.210). Catalysed by demethylspheroidene O-methyltransferase: RBXJA2T_09432.
  Prephytoene diphosphate => 15-cis-Phytoene. Prephytoene diphosphate <=> all-trans-Phytoene + Diphosphate (R07270, EC 2.5.1.32). Catalysed by 15-cis-phytoene synthase: RBXJA2T_09507, RBXJA2T_19161.
  all-trans-Neurosporene => Chloroxanthin. all-trans-Neurosporene + H2O <=> Chloroxanthin (R07532, EC 4.2.1.131). Catalysed by carotenoid 1,2-hydratase: RBXJA2T_09497.
  Chloroxanthin => 3,4-Dihydrospheroidene. Chloroxanthin + S-Adenosyl-L-methionine <=> 3,4-Dihydrospheroidene + S-Adenosyl-L-homocysteine (R07533, EC 2.1.1.210). Catalysed by demethylspheroidene O-methyltransferase: RBXJA2T_09432.
  Chloroxanthin <=> Demethylspheroidene (R07534, EC 1.3.99.27). Catalysed by 1-hydroxycarotenoid 3,4-desaturase: RBXJA2T_09492.
  Demethylspheroidene => Spheroidene. Demethylspheroidene + S-Adenosyl-L-methionine <=> Spheroidene + S-Adenosyl-L-homocysteine (R07535, EC 2.1.1.210). Catalysed by demethylspheroidene O-methyltransferase: RBXJA2T_09432.
  Spheroidene => Hydroxyspheroidene. Spheroidene + H2O <=> Hydroxyspheroidene (R07536, EC 4.2.1.131). Catalysed by carotenoid 1,2-hydratase: RBXJA2T_09497.
  Spheroidenone => Hydroxyspheroidenone. Spheroidenone + H2O <=> Hydroxyspheroidenone (R07539, EC 4.2.1.131). Catalysed by carotenoid 1,2-hydratase: RBXJA2T_09497.
  1-Hydroxy-1,2-dihydrolycopene => 3,4-Dihydroanhydrorhodovibrin. 1-Hydroxy-1,2-dihydrolycopene + S-Adenosyl-L-methionine <=> 3,4-Dihydroanhydrorhodovibrin + S-Adenosyl-L-homocysteine (R07527, EC 2.1.1.210). Catalysed by demethylspheroidene O-methyltransferase: RBXJA2T_09432.
  3,4-Dihydroanhydrorhodovibrin => 3',4'-Dihydrorhodovibrin. 3,4-Dihydroanhydrorhodovibrin + H2O <=> 3',4'-Dihydrorhodovibrin (R07528, EC 4.2.1.131). Catalysed by carotenoid 1,2-hydratase: RBXJA2T_09497.
  3',4'-Dihydrorhodovibrin => 3,4,3',4'-Tetrahydrospirilloxanthin. 3',4'-Dihydrorhodovibrin + S-Adenosyl-L-methionine <=> 3,4,3',4'-Tetrahydrospirilloxanthin + S-Adenosyl-L-homocysteine (R07529, EC 2.1.1.210). Catalysed by demethylspheroidene O-methyltransferase: RBXJA2T_09432.
  Chlorobactene => Hydroxychlorobactene. Chlorobactene + H2O <=> Hydroxychlorobactene (R07543, EC 4.2.1.131). Catalysed by carotenoid 1,2-hydratase: RBXJA2T_09497.
  1'-Hydroxy-gamma-carotene <=> 1'-Hydroxytorulene (R07517, EC 1.14.99.-). Catalysed by 1-hydroxycarotenoid 3,4-desaturase: RBXJA2T_09492.

[Modules complete in this genome]
  Lycopene biosynthesis, geranylgeranyl-PP => lycopene (M00097)
  Spirilloxanthin biosynthesis, bacteria, lycopene => spirilloxanthin (M01039)
